beta-Alanine metabolism - Bacillus cereus biovar anthracis CI
KEGG pathway bal00410
Organism: Bacillus cereus biovar anthracis CI (Prokaryotes > Bacteria > Bacilli > Bacillus)
Genes are placed on KEGG's reference pathway by orthology. The organism may not use every step.
Class: Metabolism > Metabolism of other amino acids

[Reactions]
* Propanoyl-CoA <=> Propenoyl-CoA. Electron-transferring flavoprotein + Propanoyl-CoA <=> Reduced electron-transferring flavoprotein + Propenoyl-CoA (R04432, EC 1.3.8.1). Catalysed by butyryl-CoA dehydrogenase: BACI_c53360.
* 3-Oxopropanoate => Acetyl-CoA. 3-Oxopropanoate + CoA + NAD+ <=> Acetyl-CoA + CO2 + NADH + H+ (R00705, EC 1.2.1.18, 1.2.1.27). Catalysed by malonate-semialdehyde dehydrogenase (acetylating) / methylmalonate-semialdehyde dehydrogenase: mmsA (BACI_c23010), iolA (BACI_c24820).
* 3-Oxopropanoate => Acetyl-CoA. 3-Oxopropanoate + CoA + NADP+ <=> Acetyl-CoA + CO2 + NADPH + H+ (R00706, EC 1.2.1.18). Catalysed by malonate-semialdehyde dehydrogenase (acetylating) / methylmalonate-semialdehyde dehydrogenase: mmsA, iolA.
* beta-Alanine <=> 3-Oxopropanoate. beta-Alanine + 2-Oxoglutarate <=> 3-Oxopropanoate + L-Glutamate (R00908, EC 2.6.1.19). Catalysed by 4-aminobutyrate aminotransferase / (S)-3-amino-2-methylpropionate transaminase / 5-aminovalerate transaminase: gabT (BACI_c03710).
* beta-Alanine => Pantothenate. ATP + (R)-Pantoate + beta-Alanine <=> AMP + Diphosphate + Pantothenate (R02473, EC 6.3.2.1). Catalysed by pantoate--beta-alanine ligase: panC (BACI_c15830).
* L-Aspartate => beta-Alanine. L-Aspartate <=> beta-Alanine + CO2 (R00489, EC 4.1.1.11). Catalysed by aspartate 1-decarboxylase: panD (BACI_c15840).
* 3-Aminopropanal => beta-Alanine. 3-Aminopropanal + NAD+ + H2O <=> beta-Alanine + NADH + H+ (R00904, EC 1.2.1.3). Catalysed by aldehyde dehydrogenase (NAD+): BACI_c13180, aldA (BACI_c27950), dhaS (BACI_c34980).
* 4-Aminobutyraldehyde => 4-Aminobutanoate. 4-Aminobutyraldehyde + NAD+ + H2O <=> 4-Aminobutanoate + NADH + H+ (R02549, EC 1.2.1.3). Catalysed by aldehyde dehydrogenase (NAD+): BACI_c13180, aldA, dhaS.
